Glutathione metabolism in Flammeovirga pacifica

Class: Sulfur metabolism. Proteins placed by automatic annotation (unreviewed entries).

Member: glutathione gamma-glutamate hydrolase (EC 3.4.19.13); gamma-glutamyltransferase (EC 2.3.2.2). Genes: NH26_01885 (A0A1S1YVY3)
  an S-substituted glutathione + H2O = an S-substituted L-cysteinylglycine + L-glutamate [RHEA:59468]
  an N-terminal (5-L-glutamyl)-[peptide] + an alpha-amino acid = 5-L-glutamyl amino acid + an N-terminal L-alpha-aminoacyl-[peptide] [RHEA:23904]
  glutathione + H2O = L-cysteinylglycine + L-glutamate [RHEA:28807]
Member: glutathione gamma-glutamate hydrolase (EC 3.4.19.13); gamma-glutamyltransferase (EC 2.3.2.2). Genes: NH26_12970 (A0A1S1Z5J0)
  an S-substituted glutathione + H2O = an S-substituted L-cysteinylglycine + L-glutamate [RHEA:59468]
  glutathione + H2O = L-cysteinylglycine + L-glutamate [RHEA:28807]
  an N-terminal (5-L-glutamyl)-[peptide] + an alpha-amino acid = 5-L-glutamyl amino acid + an N-terminal L-alpha-aminoacyl-[peptide] [RHEA:23904]
